MapMan bin: Secondary metabolism > terpenoids > methylerythritol phosphate (MEP) pathway > 1-deoxy-D-xylulose 5-phosphate reductase (DXR)
Species: Triticum aestivum
Database: MapMan bin assignment (PLAZA 5.0)
Identifier: 9.1.2.3
Parent bin: Secondary metabolism > terpenoids > methylerythritol phosphate (MEP) pathway

Genes assigned to this bin (5):
LOC123172496, LOC123068145, LOC123083354, LOC123166476, LOC123150893
